Pathway: Carbon fixation in photosynthetic organisms - Rossellomorea marisflavi
KEGG pathway rmf00710
Organism: Rossellomorea marisflavi (Prokaryotes > Bacteria > Bacilli > Rossellomorea)
Genes are placed on KEGG's reference pathway by orthology. The organism may not use every step.
Class: Metabolism > Energy metabolism

Reductive pentose phosphate cycle (Calvin cycle) (module M00165, partly present):
1. CO2 + D-Ribulose 1,5-bisphosphate => 3-Phospho-D-glycerate. Reaction R00024. No gene is listed for this step.
2. 3-Phospho-D-glycerate => 3-Phospho-D-glyceroyl phosphate. ATP + 3-Phospho-D-glycerate <=> ADP + 3-Phospho-D-glyceroyl phosphate (R01512, EC 2.7.2.3). Catalysed by phosphoglycerate kinase: pgk (D5E69_18615).
3. 3-Phospho-D-glyceroyl phosphate => D-Glyceraldehyde 3-phosphate. D-Glyceraldehyde 3-phosphate + Orthophosphate + NAD+ <=> 3-Phospho-D-glyceroyl phosphate + NADH + H+ (R01061, EC 1.2.1.12, 1.2.1.59). Catalysed by glyceraldehyde 3-phosphate dehydrogenase (phosphorylating): gap (D5E69_18620); glyceraldehyde-3-phosphate dehydrogenase (NAD(P)+) (phosphorylating): D5E69_16215. Alternatively: D-Glyceraldehyde 3-phosphate + Orthophosphate + NADP+ <=> 3-Phospho-D-glyceroyl phosphate + NADPH + H+ (R01063, EC 1.2.1.59). Catalysed by glyceraldehyde-3-phosphate dehydrogenase (NAD(P)+) (phosphorylating): D5E69_16215.
4. D-Glyceraldehyde 3-phosphate <=> Glycerone phosphate (R01015, EC 5.3.1.1). Catalysed by triosephosphate isomerase (TIM): D5E69_18610.
5. D-Glyceraldehyde 3-phosphate + Glycerone phosphate => D-Fructose 1,6-bisphosphate. D-Fructose 1,6-bisphosphate <=> Glycerone phosphate + D-Glyceraldehyde 3-phosphate (R01068, EC 4.1.2.13). Catalysed by fructose-bisphosphate aldolase, class II: D5E69_21075.
6. D-Fructose 1,6-bisphosphate => D-Fructose 6-phosphate. D-Fructose 1,6-bisphosphate + H2O <=> D-Fructose 6-phosphate + Orthophosphate (R00762, EC 3.1.3.11). Catalysed by fructose-1,6-bisphosphatase II: glpX (D5E69_21060).
7. D-Fructose 6-phosphate + D-Glyceraldehyde 3-phosphate <=> D-Erythrose 4-phosphate + D-Xylulose 5-phosphate (R01067, EC 2.2.1.1). Catalysed by transketolase: tkt (D5E69_01855), tkt (D5E69_10760).
8. D-Erythrose 4-phosphate + Glycerone phosphate => Sedoheptulose 1,7-bisphosphate. Sedoheptulose 1,7-bisphosphate <=> Glycerone phosphate + D-Erythrose 4-phosphate (R01829, EC 4.1.2.13). Catalysed by fructose-bisphosphate aldolase, class II: D5E69_21075.
9. From the product of step 7: D-Erythrose 4-phosphate + D-Fructose 6-phosphate => Sedoheptulose 7-phosphate + D-Glyceraldehyde 3-phosphate. Sedoheptulose 7-phosphate + D-Glyceraldehyde 3-phosphate <=> D-Erythrose 4-phosphate + D-Fructose 6-phosphate (R08575, EC 2.2.1.2). Catalysed by transaldolase: fsa (D5E69_21070).
10. From the product of step 8: Sedoheptulose 1,7-bisphosphate => Sedoheptulose 7-phosphate. Reaction R01845. No gene is listed for this step.
11. Sedoheptulose 7-phosphate + D-Glyceraldehyde 3-phosphate <=> D-Ribose 5-phosphate + D-Xylulose 5-phosphate (R01641, EC 2.2.1.1). Catalysed by transketolase: tkt.
12. D-Ribose 5-phosphate <=> D-Ribulose 5-phosphate (R01056, EC 5.3.1.6). Catalysed by ribose 5-phosphate isomerase A: rpiA (D5E69_01880); ribose 5-phosphate isomerase B: rpiB (D5E69_20880).
13. From the product of step 11: D-Xylulose 5-phosphate => D-Ribulose 5-phosphate. D-Ribulose 5-phosphate <=> D-Xylulose 5-phosphate (R01529, EC 5.1.3.1). Catalysed by ribulose-phosphate 3-epimerase: rpe (D5E69_05950), D5E69_09915.
14. D-Ribulose 5-phosphate => D-Ribulose 1,5-bisphosphate. Reaction R01523. No gene is listed for this step.

Further reactions:
  Oxaloacetate => (S)-Malate. (S)-Malate + NAD+ <=> Oxaloacetate + NADH + H+ (R00342, EC 1.1.1.37). Catalysed by malate dehydrogenase: mdh (D5E69_16265).
  Oxaloacetate => Phosphoenolpyruvate. ATP + Oxaloacetate <=> ADP + Phosphoenolpyruvate + CO2 (R00341, EC 4.1.1.49). Catalysed by phosphoenolpyruvate carboxykinase (ATP): pckA (D5E69_16850).
